Organism: Amborella trichopoda
Source: MapMan bin assignment (PLAZA 5.0)

Genes assigned to this bin (1):
- ATR0307G059

MapMan bin: DNA damage response > homologous recombination repair (HR) > Smc5-Smc6 complex > NSE1-NSE3-NSE4 subcomplex > ubiquitin ligase component NSE1
Identifier: 14.3.6.2.2
Parent bin: DNA damage response > homologous recombination repair (HR) > Smc5-Smc6 complex > NSE1-NSE3-NSE4 subcomplex
